Organism: Strongylus vulgaris. Proteins placed by automatic annotation (unreviewed entries).

Other members. Genes: SVUK_LOCUS8909 (A0A3P7ILH5), SVUK_LOCUS11438 (A0A3P7ITK2), SVUK_LOCUS3656 (A0A3P7KL68), SVUK_LOCUS18980 (A0A3P7LXV1)

Pathway: sphingolipid metabolism (lipid metabolism) in Strongylus vulgaris.
